Isopentenyl diphosphate biosynthesis via DXP pathway in Thermanaerosceptrum fracticalcis

Class: Isoprenoid biosynthesis. Proteins placed by automatic annotation (unreviewed entries).

Sub-pathway: isopentenyl diphosphate from 1-deoxy-D-xylulose 5-phosphate
Step 1 of 6: 1-deoxy-D-xylulose-5-phosphate reductoisomerase (EC 1.1.1.267). Genes: dxr (BR63_05055, A0A7G6E0X9)
  2-C-methyl-D-erythritol 4-phosphate + NADP(+) = 1-deoxy-D-xylulose 5-phosphate + NADPH + H(+) [RHEA:13717]
Step 2 of 6: 2-C-methyl-D-erythritol 4-phosphate cytidylyltransferase (EC 2.7.7.60). Genes: ispD (BR63_14675, A0A7G6E5R6)
  2-C-methyl-D-erythritol 4-phosphate + CTP + H(+) = 4-CDP-2-C-methyl-D-erythritol + diphosphate [RHEA:13429]
Step 3 of 6: 4-(cytidine 5'-diphospho)-2-C-methyl-D-erythritol kinase (EC 2.7.1.148). Genes: ispE (BR63_14320, A0A7G6E5K7)
  4-CDP-2-C-methyl-D-erythritol + ATP = 4-CDP-2-C-methyl-D-erythritol 2-phosphate + ADP + H(+) [RHEA:18437]
Step 4 of 6: 2-C-methyl-D-erythritol 2,4-cyclodiphosphate synthase (EC 4.6.1.12). Genes: ispF (BR63_14680, A0A7G6E5R7)
  4-CDP-2-C-methyl-D-erythritol 2-phosphate = 2-C-methyl-D-erythritol 2,4-cyclic diphosphate + CMP [RHEA:23864]
Step 5 of 6: (E)-4-hydroxy-3-methylbut-2-enyl-diphosphate synthase (flavodoxin) (EC 1.17.7.3). Genes: ispG (BR63_05045, A0A7G6E0X8)
  (2E)-4-hydroxy-3-methylbut-2-enyl diphosphate + oxidized [flavodoxin] + H2O + 2 H(+) = 2-C-methyl-D-erythritol 2,4-cyclic diphosphate + reduced [flavodoxin] [RHEA:43604]
Step 6 of 6: 4-hydroxy-3-methylbut-2-enyl diphosphate reductase (EC 1.17.7.4). Genes: ispH (BR63_04245, A0A7G6E0J2)
  isopentenyl diphosphate + 2 oxidized [2Fe-2S]-[ferredoxin] + H2O = (2E)-4-hydroxy-3-methylbut-2-enyl diphosphate + 2 reduced [2Fe-2S]-[ferredoxin] + 2 H(+) [RHEA:24488]
  dimethylallyl diphosphate + 2 oxidized [2Fe-2S]-[ferredoxin] + H2O = (2E)-4-hydroxy-3-methylbut-2-enyl diphosphate + 2 reduced [2Fe-2S]-[ferredoxin] + 2 H(+) [RHEA:24825]
